EMBL GEMs Planococcus maritimus Y42: Amino acids and related molecules
Organism: Planococcus maritimus Y42
23 reactions and 17 genes.
The model file names no subsystems; reactions are grouped by the subsystem or pathway that their identifiers have in BiGG, VMH, KEGG or MetaCyc, so a group may be only a fragment of its pathway.

reaction | equation | compartment | EC | gene rule | PMID
APATi: Tetrahydrodipicolinate acetyltransferase | Acetyl-CoA + H2O + 2,3,4,5-Tetrahydrodipicolinate -> CoA + N Acetyl L 2 amino 6 oxopimelate | cytosol | 2.3.1.-, 2.3.1.89 | WP_077588537.1 | -
APTA1i: Acetyl L L diaminopimelate aminotransferase | L-Glutamate + N Acetyl L 2 amino 6 oxopimelate -> 2-Oxoglutarate + N6 Acetyl LL 2 6 diaminopimelate | cytosol | - | WP_077589871.1 | -
ADPDA: N6 acetyl LL 2 6 diaminoheptanedioate amidohydrolase | H2O + N6 Acetyl LL 2 6 diaminopimelate <-> LL-2,6-Diaminoheptanedioate + Acetate | cytosol | - | - | -
ORNTA_1: Ornithine transaminase | 2-Oxoglutarate + L Ornithine -> L-Glutamate + L-Glutamate 5-semialdehyde | cytosol | 2.6.1.13 | WP_077588616.1 | -
HSTPTr: Histidinol phosphate transaminase | L-Glutamate + 3-(Imidazol-4-yl)-2-oxopropyl phosphate -> 2-Oxoglutarate + H+ + L-Histidinol phosphate | cytosol | 2.6.1.9 | WP_077589522.1 | -
ARGN_1: Arginase | L-Arginine + H2O -> Urea + L Ornithine | cytosol | 3.5.3.1 | WP_077587693.1 | -
OCBT_1: Ornithine carbamoyltransferase | Carbamoyl phosphate + L Ornithine <-> L-Citrulline + H+ + Phosphate | cytosol | 2.1.3.3 | WP_077590584.1 | -
DAAOP: D alanyl aminopeptidase | D-Alanyl-D-alanine + H2O -> 2 D-Alanine | extracellular space | 3.4.13.22 | WP_077590494.1 | -
DHAD3: Dihydroxy acid dehydratase  2 3 dihydroxy 3 methylpentanoate | (R)-2,3-Dihydroxy-3-methylpentanoate -> H2O + R 2 Oxo 3 methylpentanoate | cytosol | - | - | -
ILEDHr: Isoleucine dehydrogenase | H2O + L-Isoleucine + NAD+ <-> H+ + NADH + Ammonium + R 2 Oxo 3 methylpentanoate | cytosol | 1.4.1.20, 1.4.1.9 | WP_077588918.1 | -
DM1PE: 2 3 diketo 5 methylthiopentyl 1 phosphate enolase | 2,3-diketo-5-methylthio-1-phosphopentane <-> H+ + 2 hydroxy 3 keto 5 methylthiopentenyl 1 phosphate | cytosol | 3.1.3.77, 5.3.2.5 | WP_077591052.1 | -
HKM1PP: 2 hydroxy 3 keto 5 methylthiopentenyl 1 phosphate phophatase | H2O + 2 hydroxy 3 keto 5 methylthiopentenyl 1 phosphate -> H+ + Phosphate + 1 2 dihydroxy 3 keto 5 methylthiopentene | cytosol | - | WP_077590458.1 | -
GGTAe2: Gamma glutamyltransferase | Reduced glutathione + H2O <-> Cys-Gly + L-Glutamate | extracellular space | 3.4.19, 3.4.19.13 | WP_077589891.1 | -
HIBD: 3 hydroxyisobutyrate dehydrogenase | NAD+ + 3-Hydroxy-2-methylpropanoate -> H+ + NADH + 2R 2 Methyl 3 oxopropanoate | cytosol | - | - | -
MMSDHir: Methylmalonate semialdehyde dehydrogenase  acylating | CoA + NAD+ + S Methylmalonate semialdehyde -> CO2 + NADH + Propanoyl-CoA | cytosol | - | WP_077590672.1 | -
SALADC2: Sulfinoalanine decarboxylase | L-Cysteate -> CO2 + Taurine | cytosol | 4.1.1.15, 4.1.1.29 | - | -
SHSL3: O succinylhomoserine lyase  methanethiol | O-Succinyl-L-homoserine + Methanethiol -> H+ + L-Methionine + Succinate | cytosol | 4.2.99.9 | WP_077588154.1 | -
METSR_R2: L methionine R oxide  H2O2 | Hydrogen peroxide + L-Methionine -> H2O + L methionine R oxide | cytosol | - | WP_077589413.1 | -
METSR_R1: L methionine R oxide reductase  trdrd | Reduced thioredoxin + L methionine R oxide -> H2O + L-Methionine + Oxidized thioredoxin | cytosol | - | WP_077589413.1 | -
METSR_S2: L methionine S oxide reductase  H2O2 | Hydrogen peroxide + L-Methionine -> H2O + L Methionine S oxide | cytosol | - | WP_077589414.1 | -
METSR_S1: L methionine S oxide reductase  trdrd | Reduced thioredoxin + L Methionine S oxide -> H2O + L-Methionine + Oxidized thioredoxin | cytosol | 1.8.4.13, 1.8.4.14 | WP_077589414.1 | -
TRPAS1: Tryptophanase  L cysteine | L-Cysteine + H2O -> H+ + Hydrogen sulfide + Ammonium + Pyruvate | cytosol | 4.4.1.1, 4.4.1.28, 4.4.1.8 | WP_077590239.1 | -
UNK5: 2 keto 4 methylthiobutyrate transamination | L-Aspartate + 2-keto-4-methylthiobutyrate -> L-Methionine + Oxaloacetate | cytosol | - | WP_077590355.1 | -